Glutamate metabolism in Pusillimonas noertemannii BS8
Subsystem of EMBL GEMs Pusillimonas noertemannii BS8, a genome-scale metabolic model of Pusillimonas noertemannii BS8. It holds 6 reactions and 6 genes.
The model file names no subsystems; reactions are grouped by the subsystem or pathway that their identifiers have in BiGG, VMH, KEGG or MetaCyc, so a group may be only a fragment of its pathway.

- L-Glutamine + H2O => L-Glutamate + Ammonium in the periplasm. Glutaminase (EC 6.3.5.5), encoded by WP_017522995.1.
- ATP + L-Glutamate + Ammonium => ADP + L-Glutamine + H+ + Phosphate in the cytosol. Glutamine synthetase (EC 6.3.1.2), encoded by WP_017522503.1 or WP_017524110.1.
- L-Glutamine + H2O => L-Glutamate + Ammonium in the cytosol. Glutaminase (EC 6.3.5.5), encoded by WP_017522995.1.
- L-Glutamate + H2O + NAD+ => 2-Oxoglutarate + H+ + NADH + Ammonium in the cytosol. Glutamate dehydrogenase  NAD (EC 1.4.1.4), encoded by WP_026068117.1.
- L-Glutamate + H2O + NADP+ <=> 2-Oxoglutarate + H+ + NADPH + Ammonium in the cytosol. Glutamate dehydrogenase (NADP) (EC 1.4.1.4), encoded by WP_026068117.1.
- 2-Oxoglutarate + L-Glutamine + H+ + NADPH => 2 L-Glutamate + NADP+ in the cytosol. Glutamate synthase (NADPH) (EC 1.4.1.13), encoded by WP_017523133.1 and WP_017523134.1.